Protein translocation > chloroplast > inner envelope TIC translocation system > regulatory factor (Tic22)
Spirodela polyrhiza, MapMan bin assignment (MapMan store resource 545)

Identifier: 23.1.3.6
Parent bin: Protein translocation > chloroplast > inner envelope TIC translocation system

Genes assigned to this bin (2):
- spipo4g0009700
- spipo7g0059300
